Lipid metabolism > glycerolipid biosynthesis > phosphatidylethanolamine > CDP-ethanolamine pathway > serine decarboxylase
Oropetium thomaeum, MapMan bin assignment (PLAZA 5.0)

Identifier: 5.2.4.1.1
Parent bin: Lipid metabolism > glycerolipid biosynthesis > phosphatidylethanolamine > CDP-ethanolamine pathway

Genes assigned to this bin (1):
- Ot_Chr1_g11390
